Oxidative phosphorylation in Apophysomyces ossiformis

Class: Energy metabolism. Proteins placed by automatic annotation (unreviewed entries).

Other members. Genes: COX6_2 (EC973_002140, A0A8H7BIS8), COX6_1 (EC973_001751, A0A8H7BPM3), EC973_007221 (A0A8H7BQ87)
